Caprolactam degradation - Alicyclobacillus acidoterrestris
KEGG pathway aaco00930
Organism: Alicyclobacillus acidoterrestris (Prokaryotes > Bacteria > Bacilli > Alicyclobacillus)
The steps and any description are KEGG's general ones. This genome's genes are matched to them by orthology.
Class: Metabolism > Xenobiotics biodegradation and metabolism

Reactions:
* epsilon-Caprolactone => 6-Hydroxyhexanoic acid. epsilon-Caprolactone + H2O <=> 6-Hydroxyhexanoic acid (R03751, EC 3.1.1.83). Catalysed by epsilon-lactone hydrolase: K1I37_00605.
* 5-Carboxy-2-pentenoyl-CoA => (3S)-3-Hydroxyadipyl-CoA. 5-Carboxy-2-pentenoyl-CoA + H2O <=> (3S)-3-Hydroxyadipyl-CoA (R06942, EC 4.2.1.17). Catalysed by enoyl-CoA hydratase: K1I37_19055.
